Biotin biosynthesis in Entomobacter blattae G55GP

Genome GCF_014672835.1 (Alphaproteobacteria); 6 of 8 orthologous groups present.

- UbiE, Ubiquinone/menaquinone biosynthesis C-methylase UbiE/MenG (COG2226): JGUZn3_RS03275 (WP_203414304.1, 210 aa), JGUZn3_RS06400 (WP_238996773.1, 221 aa), JGUZn3_RS07495 (WP_203412943.1, 475 aa), JGUZn3_RS08085 (WP_203413047.1, 199 aa), JGUZn3_RS08765 (WP_203413166.1, 259 aa), JGUZn3_RS09730 (WP_203413327.1, 300 aa)
- BioF, 7-keto-8-aminopelargonate synthetase (COG0156; EC 2.3.1.47): JGUZn3_RS01745 (WP_203414048.1, 399 aa), JGUZn3_RS03325 (WP_203414311.1, 421 aa), JGUZn3_RS07485 (WP_203412941.1, 404 aa)
  6-carboxyhexanoyl-[ACP] + L-alanine + H(+) = (8S)-8-amino-7-oxononanoate + holo-[ACP] + CO2
- BioA, Adenosylmethionine-8-amino-7-oxononanoate aminotransferase (COG0161; EC 2.6.1.62): JGUZn3_RS07480 (WP_203412940.1, 427 aa)
  (8S)-8-amino-7-oxononanoate + S-adenosyl-L-methionine = S-adenosyl-4-methylsulfanyl-2-oxobutanoate + (7R,8S)-7,8-diammoniononanoate
- BioD, Dethiobiotin synthetase (COG0132; EC 6.3.3.3): JGUZn3_RS02475 (WP_203414172.1, 109 aa), JGUZn3_RS07495 (WP_203412943.1, 475 aa)
  (7R,8S)-7,8-diammoniononanoate + CO2 + ATP = (4R,5S)-dethiobiotin + ADP + phosphate + 3 H(+)
- BioB, Biotin synthase (COG0502; EC 2.8.1.6): JGUZn3_RS01865 (WP_203414071.1, 334 aa)
  (4R,5S)-dethiobiotin + (sulfur carrier)-SH + 2 reduced [2Fe-2S]-[ferredoxin] + 2 S-adenosyl-L-methionine = (sulfur carrier)-H + biotin + 2 5'-deoxyadenosine + 2 L-methionine + 2 oxidized [2Fe-2S]-[ferredoxin]
- BirA2, Biotin-protein ligase (COG0340; EC 6.3.4.15): JGUZn3_RS08475 (WP_203413111.1, 252 aa)
  biotin + L-lysyl-[protein] + ATP = N(6)-biotinyl-L-lysyl-[protein] + AMP + diphosphate + H(+)
Not found in this genome: CypX (COG2124), BioW (COG1424)
